CMP-3-deoxy-D-manno-octulosonate biosynthesis in Bordetella genomosp. 5

Class: Nucleotide-sugar biosynthesis. Proteins placed by automatic annotation (unreviewed entries).

Sub-pathway: CMP-3-deoxy-D-manno-octulosonate from 3-deoxy-D-manno-octulosonate and CTP
Step 1 of 1: 3-deoxy-manno-octulosonate cytidylyltransferase (EC 2.7.7.38). Genes: kdsB (CAL25_16670, A0A261TEI3)
  3-deoxy-alpha-D-manno-oct-2-ulosonate + CTP = CMP-3-deoxy-beta-D-manno-octulosonate + diphosphate [RHEA:23448]
